Solute transport > carrier-mediated transport > MFS superfamily > phosphate transporter (PHT4)
Elaeis guineensis, MapMan bin assignment (PLAZA 5.0)

Identifier: 24.2.2.7
Parent bin: Solute transport > carrier-mediated transport > MFS superfamily

Genes assigned to this bin (7):
p5.00_sc00005_p0016 p5.00_sc00012_p0212 p5.00_sc00020_p0220 p5.00_sc00045_p0120 p5.00_sc00084_p0034 p5.00_sc00084_p0055 p5.00_sc00134_p0095
